Organism: Colletotrichum chlorophyti. Proteins placed by automatic annotation (unreviewed entries).

Sub-pathway: thiamine diphosphate from thiamine
Step 1 of 1: thiamine diphosphokinase (EC 2.7.6.2). Genes: CCHL11_06129 (A0A1Q8RTB0)
  thiamine + ATP = thiamine diphosphate + AMP + H(+) [RHEA:11576]

Sub-pathway: thiamine phosphate from 4-amino-2-methyl-5-diphosphomethylpyrimidine and 4-methyl-5-(2-phosphoethyl)-thiazole
Step 1 of 1: thiamine phosphate synthase (EC 2.5.1.3); hydroxyethylthiazole kinase (EC 2.7.1.50). Genes: CCHL11_03517 (A0A1Q8S0E5)
  2-[(2R,5Z)-2-carboxy-4-methylthiazol-5(2H)-ylidene]ethyl phosphate + 4-amino-2-methyl-5-(diphosphooxymethyl)pyrimidine + 2 H(+) = thiamine phosphate + CO2 + diphosphate [RHEA:47844]
  4-methyl-5-(2-phosphooxyethyl)-thiazole + 4-amino-2-methyl-5-(diphosphooxymethyl)pyrimidine + H(+) = thiamine phosphate + diphosphate [RHEA:22328]
  2-(2-carboxy-4-methylthiazol-5-yl)ethyl phosphate + 4-amino-2-methyl-5-(diphosphooxymethyl)pyrimidine + 2 H(+) = thiamine phosphate + CO2 + diphosphate [RHEA:47848]
  5-(2-hydroxyethyl)-4-methylthiazole + ATP = 4-methyl-5-(2-phosphooxyethyl)-thiazole + ADP + H(+) [RHEA:24212]

Not placed at a step:
Member. Genes: CCHL11_09000 (A0A1Q8RWU6)
  N(6)-(pyridoxal phosphate)-L-lysyl-[4-amino-5-hydroxymethyl-2-methylpyrimidine phosphate synthase] + L-histidyl-[4-amino-5-hydroxymethyl-2-methylpyrimidine phosphate synthase] + 2 Fe(3+) + 4 H2O = L-lysyl-[4-amino-5-hydroxymethyl-2-methylpyrimidine phosphate synthase] + (2S)-2-amino-5-hydroxy-4-oxopentanoyl-[4-amino-5-hydroxymethyl-2-methylpyrimidine phosphate synthase] + 4-amino-2-methyl-5-(phosphooxymethyl)pyrimidine + 3-oxopropanoate + 2 Fe(2+) + 2 H(+) [RHEA:65756]

Pathway: thiamine diphosphate biosynthesis (cofactor biosynthesis) in Colletotrichum chlorophyti.
